Coenzyme metabolism > chlorophyll metabolism
Utricularia gibba, MapMan bin assignment (PLAZA 5.0)

Identifier: 7.13
Parent bin: Coenzyme metabolism
Child terms with annotated genes: Coenzyme metabolism > chlorophyll metabolism > chlorophyll biosynthesis (16); Coenzyme metabolism > chlorophyll metabolism > chlorophyll catabolism (14); Coenzyme metabolism > chlorophyll metabolism > chlorophyll homeostasis (3)

Coenzyme metabolism > chlorophyll metabolism > chlorophyll biosynthesis (16):
unitig_0.g1389, unitig_0.g428, unitig_22.g6737, unitig_37.g12773, unitig_46.g18485, unitig_52.g17402, unitig_578.g15901, unitig_578.g15983, unitig_578.g16263, unitig_60.g25569, unitig_736.g22830, unitig_748.g8372, unitig_749.g13444, unitig_749.g13955, unitig_749.g13956, unitig_899.g14822

Coenzyme metabolism > chlorophyll metabolism > chlorophyll catabolism (14):
unitig_0.g1496 unitig_0.g979 unitig_21.g20046 unitig_26.g8973 unitig_26.g9688 unitig_32.g10822 unitig_61.g26130 unitig_736.g22663 unitig_747.g21504 unitig_747.g21970 unitig_749.g13410 unitig_749.g13874 unitig_749.g14096 unitig_899.g14858

Coenzyme metabolism > chlorophyll metabolism > chlorophyll homeostasis (3):
unitig_744.g24311 unitig_52.g17209 unitig_699.g19781
